# Protein translocation > nucleus > nucleocytoplasmic transport > nuclear pore complex (NPC) > cytoplasmic filaments > nucleoporin (CG1)

Organism: Olea europaea
Source: MapMan bin assignment (PLAZA 5.0)

Genes assigned to this bin (1):
- Oeu000954.1

Identifier: 23.5.1.1.7.2
Parent bin: Protein translocation > nucleus > nucleocytoplasmic transport > nuclear pore complex (NPC) > cytoplasmic filaments
